Organism: Marchantia polymorpha
Source: MapMan bin assignment (PLAZA 5.0)

Architectural protein (3):
Mapoly0043s0128, Mapoly0013s0048, Mapoly0026s0138

MapMan bin: Chromatin organisation > chromatin structure > DNA bending
Identifier: 12.1.3
Parent bin: Chromatin organisation > chromatin structure
Child terms with annotated genes: Chromatin organisation > chromatin structure > DNA bending > architectural protein (HMG-B) (3)
